Pathway: ECM-receptor interaction - Leptopilina heterotoma
KEGG pathway lht04512
Organism: Leptopilina heterotoma (Eukaryotes > Animals > Insects > Hymenoptera)
Derived from the reference map by orthology, which does not show that the pathway is active here.
Only part of this genome's gene assignments is listed here.
Class: Environmental Information Processing > Signaling molecules and interaction

The extracellular matrix (ECM) consists of a complex mixture of structural and functional macromolecules and serves an important role in tissue and organ morphogenesis and in the maintenance of cell and tissue structure and function. Specific interactions between cells and the ECM are mediated by transmembrane molecules, mainly integrins and perhaps also proteoglycans, CD36, or other cell-surface-associated components. These interactions lead to a direct or indirect control of cellular activities such as adhesion, migration, differentiation, proliferation, and apoptosis. In addition, integrins function as mechanoreceptors and provide a force-transmitting physical link between the ECM and the cytoskeleton. Integrins are a family of glycosylated, heterodimeric transmembrane adhesion receptors that consist of noncovalently bound alpha- and beta-subunits.

Interactions and regulation (reference wiring, genes placed by orthology)
Col4a1/122500723 [COL1A]/122506850 [COL4A] activates 122509413 [ITGB1]/122509914 [ITGB1]/122510341 [ITGB1].
LanB2 group (LanB2, LanB1, wb, LanA) activates 122509413 [ITGB1]/122509914 [ITGB1]/122510341 [ITGB1].
Col4a1/122500723 [COL1A]/122506850 [COL4A] activates 122509413 [ITGB1]/122509914 [ITGB1]/122510341 [ITGB1].
LanB2 group activates 122509413 [ITGB1]/122509914 [ITGB1]/122510341 [ITGB1].
LanB2 group activates 122509413 [ITGB1]/122509914 [ITGB1]/122510341 [ITGB1].
122511847 [THBS2S]/122511848 [THBS2S]/122511849 [THBS2S] activates 122509413 [ITGB1]/122509914 [ITGB1]/122510341 [ITGB1].
Col4a1/122500723 [COL1A]/122506850 [COL4A] activates 122509413 [ITGB1]/122509914 [ITGB1]/122510341 [ITGB1].
Col4a1/122500723 [COL1A]/122506850 [COL4A] activates 122509413 [ITGB1]/122509914 [ITGB1]/122510341 [ITGB1].
LanB2 group activates 122509413 [ITGB1]/122509914 [ITGB1]/122510341 [ITGB1].
LanB2 group activates 122505147 [SV2] group (122505147 [SV2], 122506420 [SV2], 122509319 [SV2], 122509381 [SV2], 122509383 [SV2], 122509384 [SV2], 122509389 [SV2], 122509390 [SV2], 122509393 [SV2], 122509585 [SV2]).
Col4a1/122500723 [COL1A]/122506850 [COL4A] activates 122509413 [ITGB1]/122509914 [ITGB1]/122510341 [ITGB1].
Col4a1/122500723 [COL1A]/122506850 [COL4A] activates 122509413 [ITGB1]/122509914 [ITGB1]/122510341 [ITGB1].
LanB2 group activates 122509413 [ITGB1]/122509914 [ITGB1]/122510341 [ITGB1].
LanB2 group activates 122509413 [ITGB1]/122509914 [ITGB1]/122510341 [ITGB1].

Genes
122511847: cartilage oligomeric matrix protein-like isoform X1 [K04659]
122511848: cartilage oligomeric matrix protein-like [K04659]
122511849: cartilage oligomeric matrix protein-like [K04659]
LanB2 (122499126): laminin, gamma 1 [K05635]
LanB1 (122504592): laminin, beta 1 [K05636]
wb (122512137): laminin, alpha 1/2 [K05637]
122509413: integrin beta-PS-like isoform X1 [K05719]
122509914: integrin beta-PS-like [K05719]
122510341: integrin beta-PS-like [K05719]
122500723: collagen type I alpha [K06236]
Col4a1 (122506849): collagen alpha-1(IV) chain isoform X1 [K06237]
122506850: collagen alpha-1(IV) chain [K06237]
LanA (122500285): laminin, alpha 3/5 [K06240]
122505147: synaptic vesicle glycoprotein 2B [K06258]
122506420: synaptic vesicle glycoprotein 2B-like isoform X1 [K06258]
122509319: synaptic vesicle glycoprotein 2C-like isoform X1 [K06258]
122509381: synaptic vesicle glycoprotein 2B-like isoform X1 [K06258]
122509383: synaptic vesicle glycoprotein 2B-like [K06258]
122509384: synaptic vesicle glycoprotein 2B-like [K06258]
122509389: synaptic vesicle glycoprotein 2B-like [K06258]
122509390: synaptic vesicle glycoprotein 2B-like [K06258]
122509393: synaptic vesicle glycoprotein 2B-like [K06258]
122509585: synaptic vesicle glycoprotein 2C-like [K06258]
